CDP-diacylglycerol biosynthesis in Pengzhenrongella sicca

Class: Phospholipid metabolism. Proteins placed by automatic annotation (unreviewed entries).

Sub-pathway: CDP-diacylglycerol from sn-glycerol 3-phosphate
Step 3 of 3: phosphatidate cytidylyltransferase (EC 2.7.7.41). Genes: J4E96_06185 (A0A8A4ZHV9)
  a 1,2-diacyl-sn-glycero-3-phosphate + CTP + H(+) = a CDP-1,2-diacyl-sn-glycerol + diphosphate [RHEA:16229]
